A KEGG organism pathway
Organism: Asticcacaulis sp. ZE23SCel15 (Prokaryotes > Bacteria > Alphaproteobacteria > Asticcacaulis)
Projected from a reference pathway through KEGG orthologs, so not all of it need apply to this organism.

## Genes
* hfq (Q1W73_13285): RNA chaperone Hfq [K03666]
* trpE (Q1W73_12920): anthranilate synthase component I [K01657; EC 4.1.3.27]
* Q1W73_12910: aminodeoxychorismate/anthranilate synthase component II [K01658; EC 4.1.3.27]
* Q1W73_14765: 3-deoxy-7-phosphoheptulonate synthase class II [K01626; EC 2.5.1.54]
* Q1W73_05460: response regulator transcription factor [K07667]
* Q1W73_15085: response regulator [K07667]
* Q1W73_01830: transcriptional repressor [K09823]
* Q1W73_06200: glycoside hydrolase family 5 protein [K01218; EC 3.2.1.78]
* Q1W73_08465: bifunctional diaminohydroxyphosphoribosylaminopyrimidine deaminase/5-amino-6-(5-phosphoribosylamino)uracil reductase RibD [K11752; EC 3.5.4.26, 1.1.1.193]
* ribD (Q1W73_12490): bifunctional diaminohydroxyphosphoribosylaminopyrimidine deaminase/5-amino-6-(5-phosphoribosylamino)uracil reductase RibD [K11752; EC 3.5.4.26, 1.1.1.193]
* Q1W73_05690: efflux transporter outer membrane subunit [K18139]
* Q1W73_07370: TolC family protein [K18139]
* Q1W73_11560: efflux transporter outer membrane subunit [K18139]
* yidC (Q1W73_07115): membrane protein insertase YidC [K03217]
* secE (Q1W73_13425): preprotein translocase subunit SecE [K03073]
* secG (Q1W73_12935): preprotein translocase subunit SecG [K03075]
* yajC (Q1W73_14485): preprotein translocase subunit YajC [K03210]
* secA (Q1W73_00015): preprotein translocase subunit SecA [K03070; EC 7.4.2.8]
* ftsY (Q1W73_03020): signal recognition particle-docking protein FtsY [K03110]
* secB (Q1W73_04795): protein-export chaperone SecB [K03071]
* ffh (Q1W73_10965): signal recognition particle protein [K03106; EC 3.6.5.4]
* Q1W73_05895: phospholipase C, phosphocholine-specific [K01114; EC 3.1.4.3]
* Q1W73_17195: phospholipase C, phosphocholine-specific [K01114; EC 3.1.4.3]

## Compounds on the reference map, across all species
Oxygen; Orthophosphate; Sulfate; Succinate semialdehyde; 4-Aminobutanoate; L-Noradrenaline; L-Adrenaline; L-Fucose; N-Butyryl-L-homoserine lactone; N-(3-Oxooctanoyl)homoserine lactone; N-Heptanoylhomoserine lactone; N-(3-Hydroxy-7-cis-tetradecenoyl)homoserine lactone; 2-Heptyl-3-hydroxy-quinolone; AI-2; 3',5'-Cyclic diGMP; CAI-1; N-Acyl-L-homoserine lactone; cis-11-Methyl-2-dodecenoic acid; 2-Heptyl-4(1H)-quinolone; N-(4-Coumaroyl)-L-homoserine lactone; (4S)-4-Hydroxy-5-phosphooxypentane-2,3-dione; N-(3-Hydroxybutanoyl)-L-homoserine lactone; N-Hexanoyl-L-homoserine lactone; N-(3-Oxohexanoyl)-L-homoserine lactone; N-Octanoyl-L-homoserine lactone; N-3-Hydroxyoctanoyl-L-homoserine lactone; N-3-Oxo-dodecanoyl-L-homoserine lactone; cis-2-Dodecenoic acid; AIP-1; CSP; CSP; Blp; SHP2; SHP3; cCF10; iCF10; cAD1; iAD1; ComX pheromone; PhrA pentapeptide; PhrC pentapeptide; PhrE pentapeptide; PhrF pentapeptide; PhrG pentapeptide; PhrH pentapeptide; PhrK pentapeptide; NprX peptide; PapR peptide; AIP-2; AIP-3; AIP-4; AgrD peptide; AgrD1 peptide; GBAP; R-THMF

Name of this pathway: Quorum sensing - Asticcacaulis sp. ZE23SCel15
KEGG pathway asti02024
Class: Cellular Processes > Cellular community - prokaryotes

Quorum sensing (QS) is a regulatory system that allows bacteria to share information about cell density and adjust gene expression accordingly. All QS bacteria produce and release chemical signal molecules called autoinducers (AIs) that increase in concentration as a function of cell density. The most commonly studied AIs belong to one of the following three categories: acylated homoserine lactones, also referred to as AI-1, used by Gram-negative bacteria; peptide signals, used by Gram-positive bacteria; and AI-2, used by both Gram-negative and Gram-positive bacteria. QS can be divided into at least 4 steps: production of AIs by the bacterial cell; release of AIs, either actively or passively, into the surrounding environment; recognition of AIs by specific receptors; and leading to changes in gene regulation once they exceed a threshold concentration. The processes controlled by QS include virulence, competence, conjugation, antibiotic production, motility, sporulation, and biofilm formation.

## Related pathways
* Flagellar assembly
